Organism: Psychroserpens burtonensis. Proteins placed by automatic annotation (unreviewed entries).

Sub-pathway: CTP from cytidine
Step 1 of 3: uridine/cytidine kinase (EC 2.7.1.48). Genes: ES692_12985 (A0A5C7B4M4)
  uridine + ATP = UMP + ADP + H(+) [RHEA:16825]
  cytidine + ATP = CMP + ADP + H(+) [RHEA:24674]

Pathway: CTP biosynthesis via salvage pathway (pyrimidine metabolism) in Psychroserpens burtonensis.
